Organism: Corynebacterium crudilactis. Proteins placed by automatic annotation (unreviewed entries).

Sub-pathway: phenylpyruvate from prephenate
Step 1 of 1: prephenate dehydratase (EC 4.2.1.51). Genes: pheA (ccrud_13195, A0A172QWQ3)
  prephenate + H(+) = 3-phenylpyruvate + CO2 + H2O [RHEA:21648]

Pathway: L-phenylalanine biosynthesis (amino-acid biosynthesis) in Corynebacterium crudilactis.
